Pathway: Fluorobenzoate degradation - Paludibaculum fermentans
KEGG pathway pfer00364
Organism: Paludibaculum fermentans (Prokaryotes > Bacteria > Acidobacteriota > Paludibaculum)
Genes are placed on KEGG's reference pathway by orthology. The organism may not use every step.
Class: Metabolism > Xenobiotics biodegradation and metabolism

[Reactions]
5-Fluoromuconolactone => 2-Maleylacetate. 5-Fluoromuconolactone + H2O <=> 2-Maleylacetate + Hydrofluoric acid (R08120, EC 3.1.1.45). Catalysed by carboxymethylenebutenolidase: IRI77_13330, IRI77_19315.
3-Fluoro-cis,cis-muconate <=> 4-Fluoromuconolactone (R08116, EC 5.5.1.1). Catalysed by muconate cycloisomerase: IRI77_35510, IRI77_22540.
4-Fluoromuconolactone => 2-Maleylacetate. 4-Fluoromuconolactone + H2O <=> 2-Maleylacetate + Hydrofluoric acid (R08121, EC 3.1.1.45). Catalysed by carboxymethylenebutenolidase: IRI77_13330, IRI77_19315.
